A KEGG organism pathway
Organism: Vibrio mimicus (Prokaryotes > Bacteria > other Gammaproteobacteria > Vibrio)
Derived from the reference map by orthology, which does not show that the pathway is active here.

## Reaction sequence 1
1) GTP => Formamidopyrimidine nucleoside triphosphate. GTP + H2O <=> Formamidopyrimidine nucleoside triphosphate (R00428, EC 3.5.4.16). Catalysed by GTP cyclohydrolase IA: AL543_04055.
2) Formamidopyrimidine nucleoside triphosphate => 2,5-Diaminopyrimidine nucleoside triphosphate. Formamidopyrimidine nucleoside triphosphate + H2O <=> 2,5-Diaminopyrimidine nucleoside triphosphate + Formate (R05046, EC 3.5.4.16). Catalysed by GTP cyclohydrolase IA: AL543_04055.
3) 2,5-Diaminopyrimidine nucleoside triphosphate <=> 2,5-Diamino-6-(5'-triphosphoryl-3',4'-trihydroxy-2'-oxopentyl)-amino-4-oxopyrimidine (R05048, EC 3.5.4.16). Catalysed by GTP cyclohydrolase IA: AL543_04055.
4) 2,5-Diamino-6-(5'-triphosphoryl-3',4'-trihydroxy-2'-oxopentyl)-amino-4-oxopyrimidine => 7,8-Dihydroneopterin 3'-triphosphate. 7,8-Dihydroneopterin 3'-triphosphate + H2O <=> 2,5-Diamino-6-(5'-triphosphoryl-3',4'-trihydroxy-2'-oxopentyl)-amino-4-oxopyrimidine (R04639, EC 3.5.4.16). Catalysed by GTP cyclohydrolase IA: AL543_04055.
5) 7,8-Dihydroneopterin 3'-triphosphate => 6-Carboxy-5,6,7,8-tetrahydropterin. 7,8-Dihydroneopterin 3'-triphosphate + H2O <=> 6-Carboxy-5,6,7,8-tetrahydropterin + Acetaldehyde + Triphosphate (R09959, EC 4.1.2.50). Catalysed by 6-pyruvoyltetrahydropterin/6-carboxytetrahydropterin synthase: queD (AL543_15845).
6) 6-Carboxy-5,6,7,8-tetrahydropterin => 7-Carboxy-7-carbaguanine. 6-Carboxy-5,6,7,8-tetrahydropterin <=> 7-Carboxy-7-carbaguanine + Ammonia (R10002, EC 4.3.99.3). Catalysed by 7-carboxy-7-deazaguanine synthase: AL543_16175.
7) 7-Carboxy-7-carbaguanine => 7-Cyano-7-carbaguanine. 2 ATP + Ammonia + 7-Carboxy-7-carbaguanine <=> 2 AMP + 2 Diphosphate + 7-Cyano-7-carbaguanine (R09978, EC 6.3.4.20). Catalysed by 7-cyano-7-deazaguanine synthase: AL543_16180.
8) 7-Cyano-7-carbaguanine => 7-Aminomethyl-7-carbaguanine. 7-Aminomethyl-7-carbaguanine + 2 NADP+ <=> 7-Cyano-7-carbaguanine + 2 NADPH + 2 H+ (R07605, EC 1.7.1.13). Catalysed by 7-cyano-7-deazaguanine reductase: AL543_13630.

## Reaction sequence 2
1) GTP => (8S)-3',8-Cyclo-7,8-dihydroguanosine 5'-triphosphate. GTP + S-Adenosyl-L-methionine + Reduced acceptor <=> (8S)-3',8-Cyclo-7,8-dihydroguanosine 5'-triphosphate + 5'-Deoxyadenosine + L-Methionine + Acceptor (R09394, EC 4.1.99.22). Catalysed by GTP 3',8-cyclase: AL543_14240.
2) (8S)-3',8-Cyclo-7,8-dihydroguanosine 5'-triphosphate => Precursor Z. (8S)-3',8-Cyclo-7,8-dihydroguanosine 5'-triphosphate + H2O <=> Precursor Z + Diphosphate (R11372, EC 4.6.1.17). Catalysed by cyclic pyranopterin monophosphate synthase: moaC (AL543_14250).
3) Precursor Z => Molybdopterin. Precursor Z + 2 Thiocarboxy-[sulfur-carrier protein] <=> Molybdopterin + 2 Sulfur-carrier protein (R09395, EC 2.8.1.12). Catalysed by molybdopterin synthase catalytic subunit: AL543_14260.
4) Molybdopterin => Adenylated molybdopterin. ATP + Molybdopterin <=> Diphosphate + Adenylated molybdopterin (R09726, EC 2.7.7.75). Catalysed by molybdopterin adenylyltransferase: moaB (AL543_14245).
5) Adenylated molybdopterin => Molybdoenzyme molybdenum cofactor. Adenylated molybdopterin + Molybdate <=> Molybdoenzyme molybdenum cofactor + AMP + H2O (R09735, EC 2.10.1.1). Catalysed by molybdopterin molybdotransferase: AL543_04050, AL543_16920.

## Reaction sequence 3 (genes listed for only part of it)
1) GTP => Formamidopyrimidine nucleoside triphosphate. Reaction R00428 (AL543_04055), as in step 1 of reaction sequence 1.
2) Formamidopyrimidine nucleoside triphosphate => 2,5-Diaminopyrimidine nucleoside triphosphate. Reaction R05046 (AL543_04055), as in step 2 of reaction sequence 1.
3) 2,5-Diaminopyrimidine nucleoside triphosphate => 2,5-Diamino-6-(5'-triphosphoryl-3',4'-trihydroxy-2'-oxopentyl)-amino-4-oxopyrimidine. Reaction R05048 (AL543_04055), as in step 3 of reaction sequence 1.
4) 2,5-Diamino-6-(5'-triphosphoryl-3',4'-trihydroxy-2'-oxopentyl)-amino-4-oxopyrimidine => 7,8-Dihydroneopterin 3'-triphosphate. Reaction R04639 (AL543_04055), as in step 4 of reaction sequence 1.
5) 7,8-Dihydroneopterin 3'-triphosphate => Dihydroneopterin phosphate. Reaction R04638. No gene is listed for this step.
6) Dihydroneopterin phosphate => 7,8-Dihydroneopterin. Reaction R04621. No gene is listed for this step.
7) 7,8-Dihydroneopterin => 6-(Hydroxymethyl)-7,8-dihydropterin. 7,8-Dihydroneopterin <=> Glycolaldehyde + 6-(Hydroxymethyl)-7,8-dihydropterin (R03504, EC 4.1.2.25). Catalysed by 7,8-dihydroneopterin aldolase/epimerase/oxygenase: folB (AL543_11735).
8) 6-(Hydroxymethyl)-7,8-dihydropterin => 6-Hydroxymethyl-7,8-dihydropterin diphosphate. ATP + 6-(Hydroxymethyl)-7,8-dihydropterin <=> AMP + 6-Hydroxymethyl-7,8-dihydropterin diphosphate (R03503, EC 2.7.6.3). Catalysed by 2-amino-4-hydroxy-6-hydroxymethyldihydropteridine diphosphokinase: folK (AL543_11740), folK (AL543_12090).
9) From the product of step 7: 6-(Hydroxymethyl)-7,8-dihydropterin => Dihydropteroate. 6-(Hydroxymethyl)-7,8-dihydropterin + 4-Aminobenzoate <=> Dihydropteroate + H2O (R03066, EC 2.5.1.15). Catalysed by dihydropteroate synthase: folP (AL543_12300).
10) From the product of step 8: 6-Hydroxymethyl-7,8-dihydropterin diphosphate => Dihydropteroate. 6-Hydroxymethyl-7,8-dihydropterin diphosphate + 4-Aminobenzoate <=> Diphosphate + Dihydropteroate (R03067, EC 2.5.1.15). Catalysed by dihydropteroate synthase: folP.
11) Dihydropteroate => Dihydrofolate. ATP + Dihydropteroate + L-Glutamate <=> ADP + Orthophosphate + Dihydrofolate (R02237, EC 6.3.2.12, 6.3.2.17). Catalysed by dihydrofolate synthase / folylpolyglutamate synthase: AL543_14130.
12) Dihydrofolate <=> Tetrahydrofolate. Tetrahydrofolate + NAD+ <=> Dihydrofolate + NADH + H+ (R00936, EC 1.5.1.3). Catalysed by dihydrofolate reductase: AL543_11395. Alternatively: Tetrahydrofolate + NADP+ <=> Dihydrofolate + NADPH + H+ (R00939, EC 1.5.1.3). Catalysed by dihydrofolate reductase: AL543_11395.

## Further reactions
GTP => 2,5-Diamino-6-(5-phospho-D-ribosylamino)pyrimidin-4(3H)-one. GTP + 4 H2O <=> Formate + 2,5-Diamino-6-(5-phospho-D-ribosylamino)pyrimidin-4(3H)-one + 2 Orthophosphate (R00425, EC 3.5.4.25). Catalysed by GTP cyclohydrolase II: AL543_15670; 3,4-dihydroxy 2-butanone 4-phosphate synthase / GTP cyclohydrolase II: ribB (AL543_06180).
7,8-Dihydroneopterin 3'-triphosphate => 6-Pyruvoyltetrahydropterin. 7,8-Dihydroneopterin 3'-triphosphate <=> 6-Pyruvoyltetrahydropterin + Triphosphate (R04286, EC 4.2.3.12). Catalysed by 6-pyruvoyltetrahydropterin/6-carboxytetrahydropterin synthase: queD.
7,8-Dihydroneopterin => 7,8-Dihydroxanthopterin. 7,8-Dihydroneopterin + Oxygen <=> 7,8-Dihydroxanthopterin + Formate + Glycolaldehyde (R11037, EC 1.13.11.81). Catalysed by 7,8-dihydroneopterin aldolase/epimerase/oxygenase: folB.
7,8-Dihydroneopterin <=> 7,8-Dihydromonapterin (R11073, EC 5.1.99.8). Catalysed by 7,8-dihydroneopterin aldolase/epimerase/oxygenase: folB.
Dihydrofolate <=> Folate. Dihydrofolate + NAD+ <=> Folate + NADH + H+ (R02235, EC 1.5.1.3). Catalysed by dihydrofolate reductase: AL543_11395.
Folate => Tetrahydrofolate. Tetrahydrofolate + 2 NAD+ <=> Folate + 2 NADH + 2 H+ (R00937, EC 1.5.1.3). Catalysed by dihydrofolate reductase: AL543_11395.
Tetrahydrofolate <=> THF-L-glutamate. ATP + Tetrahydrofolate + L-Glutamate <=> ADP + Orthophosphate + THF-L-glutamate (R00942, EC 6.3.2.17). Catalysed by dihydrofolate synthase / folylpolyglutamate synthase: AL543_14130.
Folate => Tetrahydrofolate. Tetrahydrofolate + 2 NADP+ <=> Folate + 2 NADPH + 2 H+ (R00940, EC 1.5.1.3). Catalysed by dihydrofolate reductase: AL543_11395.
Dihydrofolate <=> Folate. Dihydrofolate + NADP+ <=> Folate + NADPH + H+ (R02236, EC 1.5.1.3). Catalysed by dihydrofolate reductase: AL543_11395.
Tetrahydrobiopterin => 4a-Hydroxytetrahydrobiopterin. L-Phenylalanine + Tetrahydrobiopterin + Oxygen <=> L-Tyrosine + 4a-Hydroxytetrahydrobiopterin (R07211, EC 1.14.16.1). Catalysed by phenylalanine-4-hydroxylase: AL543_05885.
4a-Hydroxytetrahydrobiopterin => Dihydrobiopterin. 4a-Hydroxytetrahydrobiopterin <=> Dihydrobiopterin + H2O (R04734, EC 4.2.1.96). Catalysed by 4a-hydroxytetrahydrobiopterin dehydratase: AL543_05880.
7,8-Dihydrobiopterin => Tetrahydrobiopterin. Tetrahydrobiopterin + NADP+ <=> 7,8-Dihydrobiopterin + NADPH + H+ (R11765, EC 1.5.1.3). Catalysed by dihydrofolate reductase: AL543_11395.
Molybdoenzyme molybdenum cofactor => Guanylyl molybdenum cofactor. Molybdoenzyme molybdenum cofactor + GTP <=> Guanylyl molybdenum cofactor + Diphosphate (R11581, EC 2.7.7.77). Catalysed by molybdenum cofactor guanylyltransferase: AL543_16915.
Chorismate => 4-Amino-4-deoxychorismate. Chorismate + L-Glutamine <=> 4-Amino-4-deoxychorismate + L-Glutamate (R01716, EC 2.6.1.85). Catalysed by para-aminobenzoate synthetase component II: AL543_07955; para-aminobenzoate synthetase component I: pabB (AL543_15865).
4-Amino-4-deoxychorismate => 4-Aminobenzoate. 4-Amino-4-deoxychorismate <=> 4-Aminobenzoate + Pyruvate (R05553, EC 4.1.3.38). Catalysed by 4-amino-4-deoxychorismate lyase: AL543_19365.
THF-polyglutamate <=> THF-polyglutamate. ATP + THF-polyglutamate(n) + L-Glutamate <=> ADP + Orthophosphate + THF-polyglutamate(n+1) (R04241, EC 6.3.2.17). Catalysed by dihydrofolate synthase / folylpolyglutamate synthase: AL543_14130.

## Compounds on the reference map, across all species
GTP; Tetrahydrofolate; 5-Phospho-alpha-D-ribose 1-diphosphate; 4-Hydroxybenzoate; Chorismate; Glycolaldehyde; Dihydrobiopterin; Tetrahydrobiopterin; Dihydrofolate; Folate; 4-Aminobenzoate; Sepiapterin; Dihydropteroate; 5,6,7,8-Tetrahydromethanopterin; 6-(Hydroxymethyl)-7,8-dihydropterin; 2,5-Diamino-6-(5-phospho-D-ribosylamino)pyrimidin-4(3H)-one; Pyrimidodiazepine; 7,8-Dihydrobiopterin; THF-polyglutamate; 6-Pyruvoyltetrahydropterin; 6-Lactoyl-5,6,7,8-tetrahydropterin; 6-Hydroxymethyl-7,8-dihydropterin diphosphate; 7,8-Dihydroneopterin; 7,8-Dihydroneopterin 3'-triphosphate; Formamidopyrimidine nucleoside triphosphate; 2,5-Diaminopyrimidine nucleoside triphosphate; Molybdopterin; Dihydroneopterin phosphate; Neopterin; 7,8-Dihydromethanopterin; 2,5-Diamino-6-(5'-triphosphoryl-3',4'-trihydroxy-2'-oxopentyl)-amino-4-oxopyrimidine; Biopterin; THF-L-glutamate; 4-Amino-4-deoxychorismate; 4a-Hydroxytetrahydrobiopterin; 7-Cyano-7-carbaguanine; 7-Aminomethyl-7-carbaguanine; Molybdoenzyme molybdenum cofactor; Precursor Z; Tetrahydrosarcinapterin; Adenylated molybdopterin; Guanylyl molybdenum cofactor; 6-Carboxy-5,6,7,8-tetrahydropterin; 7-Carboxy-7-carbaguanine; L-threo-Tetrahydrobiopterin; 4-(beta-D-Ribofuranosyl)aniline 5'-phosphate; N-[(7,8-Dihydropterin-6-yl)methyl]-4-(beta-D-ribofuranosyl)aniline 5'-phosphate; 7,8-Dihydroneopterin 2'-phosphate; 7,8-Dihydroneopterin 2',3'-cyclic phosphate; 5,6,7,8-Tetrahydromonapterin; 7,8-Dihydromonapterin; 7,8-Dihydroxanthopterin; 7,8-Dihydromonapterin 3'-triphosphate; 4-(beta-D-Ribofuranosyl)phenol 5'-phosphate; (8S)-3',8-Cyclo-7,8-dihydroguanosine 5'-triphosphate; Cytidylyl molybdenum cofactor; Thio-molybdenum cofactor; 6-(1'-Hydroxy-2'-oxopropyl)-tetrahydropterin

This pathway is Folate biosynthesis - Vibrio mimicus.
KEGG pathway vmi00790
Class: Metabolism > Metabolism of cofactors and vitamins

## Modules complete in this genome
Molybdenum cofactor biosynthesis, GTP => molybdenum cofactor (M00880)
PreQ1 biosynthesis, GTP => 7-Aminomethyl-7-deazaguanine (M00988)

## Related pathways
Purine metabolism; Benzoate degradation; Phenylalanine, tyrosine and tryptophan biosynthesis; One carbon pool by folate; Methane metabolism
